Squalene and cholesterol synthesis in Streptococcus downei F0415
Subsystem of AGORA2 Streptococcus downei F0415, a genome-scale metabolic model of Streptococcus downei F0415, version 2.01. It holds 5 reactions and 5 genes.

- CoA + H+ + Hydroxymethylglutaryl-CoA <-> Acetoacetyl-CoA + Acetyl-CoA + H2O in the cytosol. Hydroxymethylglutaryl CoA synthase (EC 2.3.3.10), encoded by Streptococcus_downei_F0415__.RAST.CDS.1295. MetaNetX MNXR100660.
- ATP + (R)-mevalonate -> (R)-5-phosphonatomevalonate(3-) + ADP + H+ in the cytosol. Mevalonate Kinase (ATP) Cytosol, encoded by Streptococcus_downei_F0415__.RAST.CDS.1333. MetaNetX MNXR3507.
- (R)-5-phosphonatomevalonate(3-) + ATP -> (R)-5-Diphosphomevalonate + ADP in the cytosol. Phosphomevalonate Kinase, Cytosol, encoded by Streptococcus_downei_F0415__.RAST.CDS.1335. MetaNetX MNXR69766.
- (R)-5-Diphosphomevalonate + ATP -> ADP + CO2 + Isopentenyl diphosphate + phosphate in the cytosol. Diphosphomevalonate Decarboxylase, Cytosol, encoded by Streptococcus_downei_F0415__.RAST.CDS.1334. MetaNetX MNXR68753.
- Isopentenyl diphosphate <-> Dimethylallyl diphosphate in the cytosol. Isopentenyl-Diphosphate D-Isomerase (EC 5.3.3.2), encoded by Streptococcus_downei_F0415__.RAST.CDS.1336. Rhea 23287; KEGG R01123; MetaNetX MNXR100796.

Genes: Streptococcus_downei_F0415__.RAST.CDS.1334, Streptococcus_downei_F0415__.RAST.CDS.1295, Streptococcus_downei_F0415__.RAST.CDS.1336, Streptococcus_downei_F0415__.RAST.CDS.1333, Streptococcus_downei_F0415__.RAST.CDS.1335